Organism: Setaria italica
Source: MapMan bin assignment (PLAZA 5.0)

Genes assigned to this bin (2):
- Seita.7G111100
- Seita.3G382800

MapMan bin: Protein homeostasis > ubiquitin-proteasome system > 26S proteasome > 19S regulatory particle > non-ATPase components > regulatory component RPN6
Identifier: 19.2.5.2.2.5
Parent bin: Protein homeostasis > ubiquitin-proteasome system > 26S proteasome > 19S regulatory particle > non-ATPase components
